Organism: Fragaria vesca
Source: MapMan bin assignment (PLAZA 5.0)

Genes assigned to this bin (8):
FvH4_2g32190, FvH4_4g20580, FvH4_4g20610, FvH4_5g00370, FvH4_5g23280, FvH4_6g36620, FvH4_6g36630, FvH4_6g36640

MapMan bin: Protein homeostasis > proteolysis > cysteine-type peptidase activities > C13-class asparaginyl endopeptidase (Legumain)
Identifier: 19.4.1.3
Parent bin: Protein homeostasis > proteolysis > cysteine-type peptidase activities
